Vitamin digestion and absorption - Dermacentor albipictus (winter tick)
KEGG pathway dalb04977
Organism: Dermacentor albipictus (winter tick) (Eukaryotes > Animals > other Arthropods > Chelicerates)
The steps and any description are KEGG's general ones. This genome's genes are matched to them by orthology.
Class: Organismal Systems > Digestive system

## Interactions and regulation (reference wiring, genes placed by orthology)
  135919878 [CUBN] binds Amnionless.
  Cyanocobalamin/Methylcobalamin/Cobamide coenzyme binds 135919878 [CUBN].
  Cyanocobalamin/Methylcobalamin/Cobamide coenzyme binds 135911261 [MMACHC].

## Genes
  135919878: cubilin-like isoform X1 [K14616]
  Amnionless (135904445): (RefSeq) protein amnionless [K18259]
  139061201: probable lysosomal cobalamin transporter isoform X1 [K14617]
  135896134: lysosomal cobalamin transporter ABCD4-like isoform X1 [K05678; EC 7.6.2.8]
  (ALD),: member 2 [EC:7.6.2.4]
  135911261: cyanocobalamin reductase / alkylcobalamin dealkylase-like [K14618; EC 1.16.1.6, 2.5.1.151]
  135897060: ATP-binding cassette sub-family
